A KEGG organism pathway
Organism: Glarea lozoyensis (Eukaryotes > Fungi > Ascomycetes > Leotiomycetes)
Derived from the reference map by orthology, which does not show that the pathway is active here.

Genes
GLAREA_04691: hypothetical protein [K03217]
GLAREA_07215: P-loop containing nucleoside triphosphate hydrolase [K03106; EC 3.6.5.4]
GLAREA_05545: Preprotein translocase SecY subunit [K10956]
GLAREA_07307: Preprotein translocase SecE subunit [K07342]
GLAREA_01720: hypothetical protein [K12275]
GLAREA_05464: Chaperone J-domain-containing protein [K09540]
GLAREA_00457: Actin-like ATPase [K09490; EC 5.6.1.10]
GLAREA_01218: Actin-like ATPase [K09490; EC 5.6.1.10]
GLAREA_02808: Signal recognition particle alu RNA binding heterodimer, SRP9/14 [K03104]
GLAREA_07845: TPR-like protein [K03108]
GLAREA_01729: hypothetical protein [K03107]
GLAREA_06151: SRP19 [K03105]
GLAREA_02599: SNARE-like protein [K13431]
GLAREA_07801: P-loop containing nucleoside triphosphate hydrolase [K12272]
GLAREA_04482: P-loop containing nucleoside triphosphate hydrolase [K01551; EC 7.3.2.7, 7.3.-.-]
GLAREA_07143: hypothetical protein [K23387]
GLAREA_03106: Ubiquitin-like protein [K23388]
GLAREA_11523: TPR-like protein [K16365]
GLAREA_08982: Protein get1 [K22384]
GLAREA_11058: hypothetical protein [K22386]
GLAREA_04768: hypothetical protein [K27164]
GLAREA_03927: inorganic phosphate transporter [K27165]
GLAREA_01074: hypothetical protein [K12946; EC 3.4.-.-]
GLAREA_06785: hypothetical protein [K12948; EC 3.4.-.-]
GLAREA_08862: LexA/Signal peptidase [K13280; EC 3.4.21.89]
GLAREA_06232: LexA/Signal peptidase [K09647; EC 3.4.21.-]
GLAREA_08340: LexA/Signal peptidase [K09648; EC 3.4.21.-]

Name of this pathway: Protein export - Glarea lozoyensis
KEGG pathway glz03060
Class: Genetic Information Processing > Folding, sorting and degradation
